Peptidoglycan biosynthesis in Aeromonas bestiarum
Subsystem of Aeromonas_bestiarum_S11_bc11__testmultiplegenomes_RAST_fbamodel_SEED_model (TheMEMOLab/SalmonMicrobialGenomeAtlas_SMGA), a genome-scale metabolic model of Aeromonas bestiarum. It holds 7 reactions and 5 genes.
The model file names no subsystems; reactions are grouped by the subsystem or pathway that their identifiers have in BiGG, VMH, KEGG or MetaCyc, so a group may be only a fragment of its pathway.

1. UDP-N-acetylmuramoyl-L-alanyl-D-glutamyl-L-lysine:alanyl-D-alanine (rxn03141_c0), EC 6.3.2.10
   ATP + Ala-Ala + UDP-N-acetylmuramoyl-L-alanyl-gamma-D-glutamyl-L-lysine -> ADP + Phosphate + H+ + UDPMurAc(oyl-L-Ala-D-gamma-Glu-L-Lys-D-Ala-D-Ala)  (cytosol_0)
   Genes: Aeromonas_bestiarum_S11_bc11__testmultiplegenomes.RAST.CDS.845

2. UDPMurAcoyl L Ala D gamma Glu L Lys D Ala D Ala undecaprenyl phosphate phospho N acetylmuramoyl pentapeptide transferase (rxn03903_c0), EC 2.7.8.13
   Undecaprenylphosphate + UDPMurAc(oyl-L-Ala-D-gamma-Glu-L-Lys-D-Ala-D-Ala) <-> UMP + MurAc(oyl-L-Ala-D-gamma-Glu-L-Lys-D-Ala-D-Ala)-diphospho- undecaprenol  (cytosol_0)
   Genes: Aeromonas_bestiarum_S11_bc11__testmultiplegenomes.RAST.CDS.846

3. UDP N acetylmuramoyl L alanyl gamma D glutamyl meso 2 6 diaminopimeloyl D alanyl D alanine undecaprenyl phosphate phospho N acetylmuramoyl pentapeptide transferase (rxn03904_c0), EC 2.7.8.13
   Undecaprenylphosphate + UDP-N-acetylmuramoyl-L-alanyl-D-glutamyl-6-carboxy-L-lysyl-D-alanyl- D-alanine <-> UMP + Undecaprenyl-diphospho-N-acetylmuramoyl-L-alanyl-D-glutamyl-meso-2-6-diaminopimeloyl-D-alanyl-D-alanine  (cytosol_0)
   Genes: Aeromonas_bestiarum_S11_bc11__testmultiplegenomes.RAST.CDS.846

4. UDP N acetyl D glucosamine undecaprenyl diphospho N acetylmuramoyl L alanyl gamma D glutamyl meso 2 6 diaminopimeloyl D alanyl D alanine 4 beta N acetylglucosaminlytransferase (rxn03408_c0), EC 2.4.1.227
   UDP-N-acetylglucosamine + Undecaprenyl-diphospho-N-acetylmuramoyl-L-alanyl-D-glutamyl-meso-2-6-diaminopimeloyl-D-alanyl-D-alanine <-> UDP + Undecaprenyl-diphospho-N-acetylmuramoyl--N-acetylglucosamine-L-ala-D-glu-meso-2-6-diaminopimeloyl-D-ala-D-ala  (cytosol_0)
   Genes: Aeromonas_bestiarum_S11_bc11__testmultiplegenomes.RAST.CDS.849

5. UDP N acetyl D glucosamine N acetyl alpha D muramyloyl L Ala gamma D Glu L Lys D Ala D Ala diphosphoundecaprenol 4 beta N acetylglucosaminlytransferase (rxn03933_c0), EC 2.4.1.227
   UDP-N-acetylglucosamine + MurAc(oyl-L-Ala-D-gamma-Glu-L-Lys-D-Ala-D-Ala)-diphospho- undecaprenol <-> UDP + Undecaprenyl-diphospho-N-acetylmuramoyl-(N-acetylglucosamine)-L-alanyl-gamma-D-glutamyl-L-lysyl-D-alanyl-D-alanine  (cytosol_0)
   Genes: Aeromonas_bestiarum_S11_bc11__testmultiplegenomes.RAST.CDS.849

6. Undecaprenyl diphospho N acetylmuramoyl N acetylglucosamine L alanyl gamma D glutamyl L lysyl D alanyl D alanine ammonia ligase ADP forming (rxn03407_c0), EC 6.3.5.-
   ATP + NH3 + Undecaprenyl-diphospho-N-acetylmuramoyl-(N-acetylglucosamine)-L-alanyl-gamma-D-glutamyl-L-lysyl-D-alanyl-D-alanine -> ADP + Phosphate + H+ + Undecaprenyl-diphospho-N-acetylmuramoyl-(N-acetylglucosamine)-L-alanyl-D-isoglutaminyl-L-lysyl-D-alanyl-D-alanine  (cytosol_0)
   Genes: Aeromonas_bestiarum_S11_bc11__testmultiplegenomes.RAST.CDS.174

7. Undecaprenyl-diphosphate phosphohydrolase (rxn03901_c0), EC 3.6.1.27
   H2O + Bactoprenyl diphosphate -> Phosphate + 2 H+ + Undecaprenylphosphate  (cytosol_0)
   Genes: Aeromonas_bestiarum_S11_bc11__testmultiplegenomes.RAST.CDS.585

Genes: Aeromonas_bestiarum_S11_bc11__testmultiplegenomes.RAST.CDS.849, Aeromonas_bestiarum_S11_bc11__testmultiplegenomes.RAST.CDS.846, Aeromonas_bestiarum_S11_bc11__testmultiplegenomes.RAST.CDS.174, Aeromonas_bestiarum_S11_bc11__testmultiplegenomes.RAST.CDS.845, Aeromonas_bestiarum_S11_bc11__testmultiplegenomes.RAST.CDS.585